MapMan bin: RNA biosynthesis > organelle machinery > RNA polymerase activities > plastid-encoded RNA polymerase (PEP) complex > PEP assembly/activity regulation > regulatory factor (DG1)
Species: Lotus japonicus
Database: MapMan bin assignment (MapMan store resource 543)
Identifier: 15.6.1.2.4.2
Parent bin: RNA biosynthesis > organelle machinery > RNA polymerase activities > plastid-encoded RNA polymerase (PEP) complex > PEP assembly/activity regulation

Genes assigned to this bin (1):
- lotjagi4g1v0094300
